# Ubiquinone and other terpenoid-quinone biosynthesis - Endozoicomonas euniceicola
KEGG pathway eei00130
Organism: Endozoicomonas euniceicola (Prokaryotes > Bacteria > other Gammaproteobacteria > Endozoicomonas)
Genes are placed on KEGG's reference pathway by orthology. The organism may not use every step.
Class: Metabolism > Metabolism of cofactors and vitamins

Ubiquinone (UQ), also called coenzyme Q, and plastoquinone (PQ) are electron carriers in oxidative phosphorylation and photosynthesis, respectively. The quinoid nucleus of ubiquinone is derived from the shikimate pathway; 4-hydroxybenzoate is directly formed from chorismate in bacteria, while it can be formed from either chorismate or tyrosine in yeast. The following biosynthesis of terpenoid moiety involves reactions of prenylation, decarboxylation, and three hydroxylations alternating with three methylations. The order of these reactions are somewhat different between bacteria and yeast. Phylloquinone (vitamin K1), menaquinone (vitamin K2), and tocopherol (vitamin E) are fat-soluble vitamins. Phylloquinone is a compound present in all photosynthetic plants serving as a cofactor for photosystem I-mediated electron transport. Menaquinone is an obligatory component of the electron-transfer pathway in bacteria.

Ubiquinone biosynthesis, prokaryotes, chorismate (+ polyprenyl-PP) => ubiquinol (module M00117, partly present):
(1) Chorismate <=> 4-Hydroxybenzoate. Reaction R01302. No gene is listed for this step.
(2) 4-Hydroxybenzoate + all-trans-Polyprenyl diphosphate => 4-Hydroxy-3-polyprenylbenzoate. all-trans-Polyprenyl diphosphate + 4-Hydroxybenzoate <=> 4-Hydroxy-3-polyprenylbenzoate + Diphosphate (R05000, EC 2.5.1.39). Catalysed by 4-hydroxybenzoate polyprenyltransferase: ubiA (NX720_11955).
(3) 4-Hydroxy-3-polyprenylbenzoate => 2-Polyprenylphenol. 2-Polyprenylphenol + CO2 <=> 4-Hydroxy-3-polyprenylbenzoate (R04985, EC 4.1.1.98). Catalysed by 4-hydroxy-3-polyprenylbenzoate decarboxylase: ubiD (NX720_10340); flavin prenyltransferase: NX720_06430.
(4) 2-Polyprenylphenol => 2-Polyprenyl-6-hydroxyphenol. 2-Polyprenylphenol + NADPH + H+ + Oxygen <=> 2-Polyprenyl-6-hydroxyphenol + NADP+ + H2O (R08768, EC 1.14.13.240). Catalysed by 2-polyprenylphenol 6-hydroxylase: NX720_13705.
(5) 2-Polyprenyl-6-hydroxyphenol => 2-Polyprenyl-6-methoxyphenol. 2-Polyprenyl-6-hydroxyphenol + S-Adenosyl-L-methionine <=> 2-Polyprenyl-6-methoxyphenol + S-Adenosyl-L-homocysteine (R08769, EC 2.1.1.222). Catalysed by 2-polyprenyl-6-hydroxyphenyl methylase / 3-demethylubiquinone-9 3-methyltransferase: ubiG (NX720_22695).
(6) 2-Polyprenyl-6-methoxyphenol => 2-Methoxy-6-all-trans-polyprenyl-1,4-benzoquinol. 2-Polyprenyl-6-methoxyphenol + Oxygen <=> 2-Methoxy-6-all-trans-polyprenyl-1,4-benzoquinol + H2O (R12658, EC 1.14.13.-). Catalysed by 2-octaprenyl-6-methoxyphenol hydroxylase: ubiH (NX720_13700).
(7) 2-Methoxy-6-all-trans-polyprenyl-1,4-benzoquinol => 5-Methoxy-2-methyl-3-(all-trans-polyprenyl)benzene-1,4-diol. S-Adenosyl-L-methionine + 2-Methoxy-6-all-trans-polyprenyl-1,4-benzoquinol <=> S-Adenosyl-L-homocysteine + 5-Methoxy-2-methyl-3-(all-trans-polyprenyl)benzene-1,4-diol (R09737, EC 2.1.1.201). Catalysed by demethylmenaquinone methyltransferase / 2-methoxy-6-polyprenyl-1,4-benzoquinol methylase: ubiE (NX720_17355).
(8) 5-Methoxy-2-methyl-3-(all-trans-polyprenyl)benzene-1,4-diol => 3-Demethylubiquinol. 5-Methoxy-2-methyl-3-(all-trans-polyprenyl)benzene-1,4-diol + Reduced acceptor + Oxygen <=> 3-Demethylubiquinol + Acceptor + H2O (R12067, EC 1.14.99.60). Catalysed by 3-demethoxyubiquinol 3-hydroxylase: NX720_10380.
(9) 3-Demethylubiquinol => Ubiquinol. S-Adenosyl-L-methionine + 3-Demethylubiquinol <=> S-Adenosyl-L-homocysteine + Ubiquinol (R12657, EC 2.1.1.64). Catalysed by 2-polyprenyl-6-hydroxyphenyl methylase / 3-demethylubiquinone-9 3-methyltransferase: ubiG.

Menaquinone biosynthesis, chorismate (+ polyprenyl-PP) => menaquinol (module M00116, partly present):
(1) Chorismate <=> Isochorismate. Reaction R01717. No gene is listed for this step.
(2) Isochorismate => 2-Succinyl-5-enolpyruvyl-6-hydroxy-3-cyclohexene-1-carboxylate. Isochorismate + 2-Oxoglutarate <=> 2-Succinyl-5-enolpyruvyl-6-hydroxy-3-cyclohexene-1-carboxylate + CO2 (R08165, EC 2.2.1.9). Catalysed by 2-succinyl-5-enolpyruvyl-6-hydroxy-3-cyclohexene-1-carboxylate synthase: menD (NX720_03610).
(3) 2-Succinyl-5-enolpyruvyl-6-hydroxy-3-cyclohexene-1-carboxylate => (1R,6R)-6-Hydroxy-2-succinylcyclohexa-2,4-diene-1-carboxylate. Reaction R08166. No gene is listed for this step.
(4) (1R,6R)-6-Hydroxy-2-succinylcyclohexa-2,4-diene-1-carboxylate => 2-Succinylbenzoate. Reaction R04031. No gene is listed for this step.
(5) 2-Succinylbenzoate => 2-Succinylbenzoyl-CoA. Reaction R04030. No gene is listed for this step.
(6) 2-Succinylbenzoyl-CoA <=> 1,4-Dihydroxy-2-naphthoyl-CoA. 2-Succinylbenzoyl-CoA <=> 1,4-Dihydroxy-2-naphthoyl-CoA + H2O (R07263, EC 4.1.3.36). Catalysed by naphthoate synthase: NX720_23310.
(7) 1,4-Dihydroxy-2-naphthoyl-CoA => 1,4-Dihydroxy-2-naphthoate. 1,4-Dihydroxy-2-naphthoyl-CoA + H2O <=> 1,4-Dihydroxy-2-naphthoate + CoA (R07262, EC 3.1.2.28). Catalysed by 1,4-dihydroxy-2-naphthoyl-CoA hydrolase: NX720_13105.
(8) 1,4-Dihydroxy-2-naphthoate + all-trans-Polyprenyl diphosphate => Demethylmenaquinol. all-trans-Polyprenyl diphosphate + 1,4-Dihydroxy-2-naphthoate <=> Demethylmenaquinol + Diphosphate + CO2 (R10757, EC 2.5.1.74). Catalysed by 1,4-dihydroxy-2-naphthoate polyprenyltransferase: NX720_21480.
(9) Demethylmenaquinol => Menaquinol. Demethylmenaquinol + S-Adenosyl-L-methionine <=> Menaquinol + S-Adenosyl-L-homocysteine (R09736, EC 2.1.1.163). Catalysed by demethylmenaquinone methyltransferase / 2-methoxy-6-polyprenyl-1,4-benzoquinol methylase: ubiE.

Further reactions:
* Links 2-Polyprenyl-3-methyl-6-methoxy-1,4-benzoquinone and 2-Polyprenyl-3-methyl-5-hydroxy-6-methoxy-1,4-benzoquinone. 2-Polyprenyl-3-methyl-6-methoxy-1,4-benzoquinone + Reduced acceptor + Oxygen <=> 2-Polyprenyl-3-methyl-5-hydroxy-6-methoxy-1,4-benzoquinone + Acceptor + H2O (R08775, EC 1.14.13.-). Catalysed by 3-demethoxyubiquinol 3-hydroxylase: NX720_10380.
* 3-(4-Hydroxyphenyl)pyruvate => Homogentisate. 3-(4-Hydroxyphenyl)pyruvate + Oxygen <=> Homogentisate + CO2 (R02521, EC 1.13.11.27). Catalysed by 4-hydroxyphenylpyruvate dioxygenase: hppD (NX720_25170).
* 4-Hydroxybenzoyl-CoA => 4-Hydroxybenzoate. 4-Hydroxybenzoyl-CoA + H2O <=> 4-Hydroxybenzoate + CoA (R01301, EC 3.1.2.23). Catalysed by 4-hydroxybenzoyl-CoA thioesterase: ybgC (NX720_02340).
* 2-Polyprenyl-6-methoxyphenol + Oxygen <=> 2-Polyprenyl-6-methoxy-1,4-benzoquinone + H2O (R08773, EC 1.14.13.-). Catalysed by 2-octaprenyl-6-methoxyphenol hydroxylase: ubiH.
* 2-Polyprenyl-6-methoxy-1,4-benzoquinone + S-Adenosyl-L-methionine <=> 2-Polyprenyl-3-methyl-6-methoxy-1,4-benzoquinone + S-Adenosyl-L-homocysteine (R08774). Catalysed by demethylmenaquinone methyltransferase / 2-methoxy-6-polyprenyl-1,4-benzoquinol methylase: ubiE.

Compounds on the reference map, across all species:
L-Tyrosine; 4-Hydroxybenzoate; p-Coumaroyl-CoA; Chorismate; Geranyl diphosphate; Geranylgeranyl diphosphate; Ubiquinol; trans-Cinnamate; Homogentisate; 4-Coumarate; Menaquinone; Isochorismate; 3-(4-Hydroxyphenyl)pyruvate; Phylloquinone; alpha-Tocopherol; gamma-Tocopherol; 2-Succinylbenzoate; 4-Hydroxybenzoyl-CoA; 2-Succinylbenzoyl-CoA; Phylloquinol; 1,4-Dihydroxy-2-naphthoate; (R)-3-(4-Hydroxyphenyl)lactate; 4-(beta-D-Glucosyloxy)benzoate; all-trans-Nonaprenyl diphosphate; Phytyl diphosphate; 2-Polyprenylphenol; (1R,6R)-6-Hydroxy-2-succinylcyclohexa-2,4-diene-1-carboxylate; Menaquinol; all-trans-Polyprenyl diphosphate; 4-Hydroxy-3-polyprenylbenzoate; Vitamin K1 epoxide; Spirodilactone; Geranylhydroquinone; 2-Phytyl-1,4-naphthoquinone; delta-Tocopherol; beta-Tocopherol; alpha-Tocotrienol; beta-Tocotrienol; gamma-Tocotrienol; delta-Tocotrienol; 1,4-Dihydroxy-2-naphthoyl-CoA; 2-Methyl-6-phytylquinol; 2,3-Dimethyl-5-phytylquinol; 2-Succinyl-5-enolpyruvyl-6-hydroxy-3-cyclohexene-1-carboxylate; Plastoquinol-9; Futalosine; Dehypoxanthine futalosine; Cyclic dehypoxanthine futalosine; 1,4-Dihydroxy-6-naphthoate; Shikonin; 2-Polyprenyl-6-hydroxyphenol; 2-Polyprenyl-6-methoxyphenol; 3,4-Dihydroxy-5-polyprenylbenzoate; 3-Methoxy-4-hydroxy-5-polyprenylbenzoate; 2-Methyl-6-solanyl-1,4-benzoquinol; Geranyl-hydroxybenzoate; 3''-Hydroxy-geranylhydroquinone; Deoxyshikonin; Dihydroechinofuran; Dihydroshikonofuran; Demethylmenaquinol; 2-Methoxy-6-all-trans-polyprenyl-1,4-benzoquinol; 5-Methoxy-2-methyl-3-(all-trans-polyprenyl)benzene-1,4-diol; 2,3-Epoxymenaquinone; 6-Geranylgeranyl-2-methylbenzene-1,4-diol; 6-Geranylgeranyl-2,3-dimethylbenzene-1,4-diol; 3-[(1-Carboxyvinyl)oxy]benzoate; 6-Amino-6-deoxyfutalosine; Demethylphylloquinol; 3-Demethylubiquinol; 2-Carboxy-1,4-naphthoquinone

Related pathways:
* Oxidative phosphorylation; Phenylalanine, tyrosine and tryptophan biosynthesis; Terpenoid backbone biosynthesis
